Fatty acid biosynthesis in Calidifontibacter indicus

Class: Lipid metabolism. Proteins placed by automatic annotation (unreviewed entries).

Member: beta-ketoacyl-[acyl-carrier-protein] synthase III (EC 2.3.1.180). Genes: fabH (DFJ65_1884, A0A3D9UNG0)
  malonyl-[ACP] + acetyl-CoA + H(+) = 3-oxobutanoyl-[ACP] + CO2 + CoA [RHEA:12080]
Member: beta-ketoacyl-[acyl-carrier-protein] synthase I (EC 2.3.1.41); beta-ketoacyl-[acyl-carrier-protein] synthase II (EC 2.3.1.179). Genes: DFJ65_1882 (A0A3D9UW74)
  a fatty acyl-[ACP] + malonyl-[ACP] + H(+) = a 3-oxoacyl-[ACP] + holo-[ACP] + CO2 [RHEA:22836]
  (9Z)-hexadecenoyl-[ACP] + malonyl-[ACP] + H(+) = 3-oxo-(11Z)-octadecenoyl-[ACP] + holo-[ACP] + CO2 [RHEA:55040]
Other members. Genes: acpP (DFJ65_1883, A0A3D9UNI9)
